One subsystem of AGORA2 Enterorhabdus mucosicola DSM 19490, a genome-scale metabolic model of Enterorhabdus mucosicola DSM 19490, version 2.01: 3 reactions and 3 genes.

reaction | equation | compartment | EC | gene rule | PMID
prephenate dehydrogenase | NAD+ + Prephenate => 3-(4-hydroxyphenyl)pyruvate + CO2 + NADH | cytosol | 1.3.1.12 | G503_RS0107980 | -
Tyrosine Transaminase | 2-Oxoglutarate + L-tyrosine <=> 3-(4-hydroxyphenyl)pyruvate + L-glutamate | cytosol | 2.6.1.1, 2.6.1.5, 2.6.1.57, 2.6.1.9 | G503_RS0104045 or G503_RS0104045 or (unknown gene and G503_RS0110705) | -
PrephenateNADP+ oxidoreductase(decarboxylating) | NADP+ + Prephenate => 3-(4-hydroxyphenyl)pyruvate + CO2 + NADPH | cytosol | 1.3.1.13 | G503_RS0107980 | -

Subsystem: Tyrosine metabolism